Organism: Acetitomaculum ruminis DSM 5522. Proteins placed by automatic annotation (unreviewed entries).

Member: phosphatidylglycerol--prolipoprotein diacylglyceryl transferase (EC 2.5.1.145). Genes: lgt (SAMN05216249_102220, A0A1I0VWL8)
  L-cysteinyl-[prolipoprotein] + a 1,2-diacyl-sn-glycero-3-phospho-(1'-sn-glycerol) = an S-1,2-diacyl-sn-glyceryl-L-cysteinyl-[prolipoprotein] + sn-glycerol 1-phosphate + H(+) [RHEA:56712]

Pathway: lipoprotein biosynthesis (diacylglyceryl transfer) (protein modification) in Acetitomaculum ruminis DSM 5522.
